Organism: Physcomitrium patens
Source: MapMan bin assignment (MapMan store resource 542)

Genes assigned to this bin (2):
- pp3c16_19090v3.1
- pp3c25_3310v3.1

MapMan bin: RNA processing > pre-RNA splicing > U2-type-intron-specific major spliceosome > U1 small nuclear ribonucleoprotein particle (snRNP) > accessory protein activities > pre-mRNA splicing factor (RBM25)
Identifier: 16.1.1.1.5.1
Parent bin: RNA processing > pre-RNA splicing > U2-type-intron-specific major spliceosome > U1 small nuclear ribonucleoprotein particle (snRNP) > accessory protein activities
